Amino acids and related molecules in Lactococcus piscium MKFS47
Subsystem of EMBL GEMs Lactococcus piscium MKFS47, a genome-scale metabolic model of Lactococcus piscium MKFS47. It holds 12 reactions and 10 genes.
The model file names no subsystems; reactions are grouped by the subsystem or pathway that their identifiers have in BiGG, VMH, KEGG or MetaCyc, so a group may be only a fragment of its pathway.

1. Tetrahydrodipicolinate acetyltransferase, EC 2.3.1.-, 2.3.1.89
   Acetyl-CoA + H2O + 2,3,4,5-Tetrahydrodipicolinate => Coenzyme A + N Acetyl L 2 amino 6 oxopimelate  (cytosol)
   Genes: WP_047914670.1

2. Acetyl L L diaminopimelate aminotransferase
   L-Glutamate + N Acetyl L 2 amino 6 oxopimelate => 2-Oxoglutarate + N6 Acetyl LL 2 6 diaminopimelate  (cytosol)
   Genes: WP_047914567.1

3. N6 acetyl LL 2 6 diaminoheptanedioate amidohydrolase
   H2O + N6 Acetyl LL 2 6 diaminopimelate <=> LL-2,6-Diaminoheptanedioate + Acetate  (cytosol)
   Genes: WP_047914671.1

4. Imidazole glycerol 3 phosphate synthase, EC 2.4.2.-, 4.1.3.-, 4.3.2.
   L-Glutamine + 5-[(5-phospho-1-deoxyribulos-1-ylamino)methylideneamino]-1-(5-phosphoribosyl)imidazole-4-carboxamide => 5-Amino-1-(5-Phospho-D-ribosyl)imidazole-4-carboxamide + D-erythro-1-(Imidazol-4-yl)glycerol 3-phosphate + L-Glutamate + 2 H+  (cytosol)
   Genes: WP_047914543.1

5. Histidinol phosphate transaminase, EC 2.6.1.9
   L-Glutamate + 3-(Imidazol-4-yl)-2-oxopropyl phosphate => 2-Oxoglutarate + H+ + L-Histidinol phosphate  (cytosol)
   Genes: WP_047914541.1

6. Ornithine transacetylase, EC 2.3.1.35
   N2-Acetyl-L-ornithine + L-Glutamate <=> N-Acetyl-L-glutamate + L Ornithine  (cytosol)
   Genes: WP_047915676.1

7. Phosphoribosyl AMP cyclohydrolase, EC 3.5.4.19
   H+ + H2O + 1-(5-Phosphoribosyl)-AMP => 1-(5-Phosphoribosyl)-5-[(5-phosphoribosylamino)methylideneamino]imidazole-4-carboxamide  (cytosol)
   Genes: WP_047914544.1

8. O succinylhomoserine lyase  methanethiol, EC 4.2.99.9
   O-Succinyl-L-homoserine + Methanethiol => H+ + L-Methionine + Succinate  (cytosol)
   Genes: WP_047915013.1

9. L methionine R oxide  H2O2
   Hydrogen peroxide + L-Methionine => H2O + L methionine R oxide  (cytosol)
   Genes: WP_047916739.1

10. L methionine R oxide reductase  trdrd
   Reduced thioredoxin + L methionine R oxide => H2O + L-Methionine + Oxidized thioredoxin  (cytosol)
   Genes: WP_047916739.1

11. L methionine S oxide reductase  H2O2
   Hydrogen peroxide + L-Methionine => H2O + L Methionine S oxide  (cytosol)
   Genes: WP_047916738.1

12. L methionine S oxide reductase  trdrd, EC 1.8.4.13, 1.8.4.14
   Reduced thioredoxin + L Methionine S oxide => H2O + L-Methionine + Oxidized thioredoxin  (cytosol)
   Genes: WP_047916738.1